Organism: Chlamydomonas reinhardtii. PlantSEED functional roles with their genes and reactions; genes were assigned by protein similarity to curated Arabidopsis enzymes.

Serine palmitoyltransferase (EC 2.3.1.50)
  genes: Cre04.g230144.t1.1
  L-Serine + H+ + Palmitoyl-CoA <=> CoA + CO2 + 3-Dehydrosphinganine
3-dehydrosphinganine reductase (EC 1.1.1.102)
  genes: Cre17.g702750.t1.2
  NADP + Sphinganine <=> NADPH + H+ + 3-Dehydrosphinganine
Sphinganine kinase (EC 2.7.1.91)
  genes: Cre12.g530550.t1.1
  ATP + Sphinganine <=> ADP + H+ + Sphinganine 1-phosphate
Sphinganine C(4)-monooxygenase (EC 1.14.13.169)
  genes: Cre02.g103500.t1.2
  NADPH + O2 + H+ + Sphinganine => H2O + NADP + Phytosphingosine
Inositol-phosphorylceramide synthase (EC 2.7.8.-)
  genes: Cre06.g249800.t1.2
  L-1-phosphatidyl-inositols + Plant-Ceramides-I <=> 1,2-Diacyl-sn-glycerol + Inositolphosphoryl-Ceramides

PlantSEED subsystem: Sphingolipid biosynthesis.
Class: Lipids
MetaCyc pathways covered: sphingolipid biosynthesis (plants)